Aromatic amino acid biosynthesis in Melissococcus plutonius S1

Genome GCF_000747585.1 (Bacilli); 8 of 23 orthologous groups present.

- AroGA, 3-deoxy-D-arabino-heptulosonate 7-phosphate (DAHP) synthase (COG2876; EC 2.5.1.54): MEPL_RS04800 (WP_048589807.1, 342 aa)
  D-erythrose 4-phosphate + phosphoenolpyruvate + H2O = 7-phospho-2-dehydro-3-deoxy-D-arabino-heptonate + phosphate
- AroB, 3-dehydroquinate synthetase (COG0337; EC 4.2.3.4): MEPL_RS04805 (WP_013773965.1, 357 aa)
  7-phospho-2-dehydro-3-deoxy-D-arabino-heptonate = 3-dehydroquinate + phosphate
- AroD, 3-dehydroquinate dehydratase (COG0710; EC 4.2.1.10): MEPL_RS08320 (WP_013774666.1, 259 aa)
  3-dehydroquinate = 3-dehydroshikimate + H2O
- AroE, Shikimate 5-dehydrogenase (COG0169; EC 1.1.1.25): MEPL_RS04795 (WP_013773963.1, 291 aa)
  shikimate + NADP(+) = 3-dehydroshikimate + NADPH + H(+)
- AroK, Shikimate kinase (COG0703; EC 2.7.1.71): MEPL_RS04820 (WP_013773968.1, 169 aa)
  shikimate + ATP = 3-phosphoshikimate + ADP + H(+)
- AroA, 5-enolpyruvylshikimate-3-phosphate synthase (COG0128; EC 2.5.1.19): MEPL_RS04815 (WP_048589819.1, 427 aa)
  3-phosphoshikimate + phosphoenolpyruvate = 5-O-(1-carboxyvinyl)-3-phosphoshikimate + phosphate
- AroC, Chorismate synthase (COG0082; EC 4.2.3.5): MEPL_RS04810 (WP_013773966.1, 388 aa)
  5-O-(1-carboxyvinyl)-3-phosphoshikimate = chorismate + phosphate
- PheA, Chorismate mutase (COG1605; EC 5.4.99.5): MEPL_RS01190 (WP_013773197.1, 283 aa)
  chorismate = prephenate
Not found in this genome: AroG1 (COG0722), AroG2 (COG3200), AroQ (COG0757), AroK2 (COG1685), AroH (COG4401), PheA2 (COG0077), TyrA (COG0287), TrpE (COG0147), PabA (COG0512), TrpD (COG0547), TrpF (COG0135), TrpC (COG0134), TrpA (COG0159), TrpB (COG0133), TrpB2 (COG1350)
